Cell wall organisation > cellulose > cellulose synthase complex (CSC) > secondary cell wall CSC
Hordeum vulgare, MapMan bin assignment (PLAZA 5.0)

Identifier: 21.1.1.5
Parent bin: Cell wall organisation > cellulose > cellulose synthase complex (CSC)
Child terms with annotated genes: Cell wall organisation > cellulose > cellulose synthase complex (CSC) > secondary cell wall CSC > regulatory protein (TED) (1)

Cell wall organisation > cellulose > cellulose synthase complex (CSC) > secondary cell wall CSC > regulatory protein (TED) (1):
- Horvu_MOREX_7H01G442600
